EMBL GEMs Thermaerobacter subterraneus DSM 13965: Energy Metabolism
Organism: Thermaerobacter subterraneus DSM 13965
3 reactions and 2 genes.
The model file names no subsystems; reactions are grouped by the subsystem or pathway that their identifiers have in BiGG, VMH, KEGG or MetaCyc, so a group may be only a fragment of its pathway.

reaction | equation | compartment | EC | gene rule | PMID
Quinon:iron(III) oxidoreductase | 2 Fe3+ [extracellular space] + Ubiquinol [cytosol] => 2 Fe2+ [extracellular space] + 2 H+ [extracellular space] + Ubiquinone [cytosol] | several | - | - | -
Ferredoxin NADPH linked hydrogenase | 2 H2 + Nicotinamide adenine dinucleotide phosphate + Ferredoxin (oxidized form 4:2) <=> 3 H+ + Nicotinamide adenine dinucleotide phosphate - reduced + Ferredoxin (reduced form 4:2) | cytosol | - | - | -
NAD:FAD oxidoreductase | Flavin adenine dinucleotide reduced + 2 Nicotinamide adenine dinucleotide + Ferredoxin (reduced form 4:2) <=> Flavin adenine dinucleotide oxidized + 2 Nicotinamide adenine dinucleotide - reduced + Ferredoxin (oxidized form 4:2) | cytosol | - | WP_006904829.1 and WP_040827649.1 | -

Genes: WP_006904829.1, WP_040827649.1